Cysteine and methionine metabolism - Nitrincola iocasae
KEGG pathway nik00270
Organism: Nitrincola iocasae (Prokaryotes > Bacteria > other Gammaproteobacteria > Nitrincola)
Genes are placed on KEGG's reference pathway by orthology. The organism may not use every step.
Class: Metabolism > Amino acid metabolism

Cysteine and methionine are sulfur-containing amino acids. Cysteine is synthesized from serine through different pathways in different organism groups. In bacteria and plants, cysteine is converted from serine (via acetylserine) by transfer of hydrogen sulfide. In animals, methionine-derived homocysteine is used as sulfur source and its condensation product with serine (cystathionine) is converted to cysteine. Cysteine is metabolized to pyruvate in multiple routes. Methionine is an essential amino acid, which animals cannot synthesize. In bacteria and plants, methionine is synthesized from aspartate. S-Adenosylmethionine (SAM), synthesized from methionine and ATP, is a methyl group donor in many important transfer reactions including DNA methylation for regulation of gene expression. SAM may also be used to regenerate methionine in the methionine salvage pathway.

Methionine biosynthesis, aspartate => homoserine => methionine (module M00017, partly present)
1) L-Aspartate => 4-Phospho-L-aspartate. ATP + L-Aspartate <=> ADP + 4-Phospho-L-aspartate (R00480, EC 2.7.2.4). Catalysed by aspartate kinase: F5I99_06750, F5I99_14940.
2) 4-Phospho-L-aspartate => L-Aspartate 4-semialdehyde. L-Aspartate 4-semialdehyde + Orthophosphate + NADP+ <=> 4-Phospho-L-aspartate + NADPH + H+ (R02291, EC 1.2.1.11). Catalysed by aspartate-semialdehyde dehydrogenase: F5I99_10970, asd (F5I99_10975).
3) L-Aspartate 4-semialdehyde <=> L-Homoserine. L-Homoserine + NAD+ <=> L-Aspartate 4-semialdehyde + NADH + H+ (R01773, EC 1.1.1.3). Catalysed by homoserine dehydrogenase: F5I99_15930. Alternatively: L-Homoserine + NADP+ <=> L-Aspartate 4-semialdehyde + NADPH + H+ (R01775, EC 1.1.1.3). Catalysed by homoserine dehydrogenase: F5I99_15930.
4) L-Homoserine <=> O-Succinyl-L-homoserine. Succinyl-CoA + L-Homoserine <=> CoA + O-Succinyl-L-homoserine (R01777, EC 2.3.1.46). Catalysed by homoserine O-acetyltransferase/O-succinyltransferase: F5I99_17145.
5) O-Succinyl-L-homoserine => L-Cystathionine. Reaction R03260. No gene is listed for this step.
6) From the product of step 3: L-Homoserine => O-Phospho-L-homoserine. Reaction R01771. No gene is listed for this step.
7) O-Phospho-L-homoserine => L-Cystathionine. Reaction R13363. No gene is listed for this step.
8) L-Cystathionine => L-Homocysteine. L-Cystathionine + H2O <=> L-Homocysteine + Ammonia + Pyruvate (R01286, EC 4.4.1.13). Catalysed by cysteine-S-conjugate beta-lyase: F5I99_15205.
9) L-Homocysteine => L-Methionine. 5-Methyltetrahydrofolate + L-Homocysteine <=> Tetrahydrofolate + L-Methionine (R00946, EC 2.1.1.13). Catalysed by 5-methyltetrahydrofolate--homocysteine methyltransferase: metH (F5I99_09580). Alternatively: 5-Methyltetrahydropteroyltri-L-glutamate + L-Homocysteine <=> Tetrahydropteroyltri-L-glutamate + L-Methionine (R04405, EC 2.1.1.14). Catalysed by 5-methyltetrahydropteroyltriglutamate--homocysteine methyltransferase: F5I99_11830, metE (F5I99_16560).

Cysteine biosynthesis, methionine => cysteine (module M00609, partly present)
1) L-Methionine => S-Adenosyl-L-methionine. Orthophosphate + Diphosphate + S-Adenosyl-L-methionine <=> ATP + L-Methionine + H2O (R00177, EC 2.5.1.6). Catalysed by S-adenosylmethionine synthetase: F5I99_17075.
2) S-Adenosyl-L-methionine => S-Adenosyl-L-homocysteine. Reaction R10404. No gene is listed for this step.
3) S-Adenosyl-L-homocysteine => S-Ribosyl-L-homocysteine. S-Adenosyl-L-homocysteine + H2O <=> S-Ribosyl-L-homocysteine + Adenine (R00194, EC 3.2.2.9). Catalysed by adenosylhomocysteine nucleosidase: mtnN (F5I99_08775).
4) S-Ribosyl-L-homocysteine => L-Homocysteine. S-Ribosyl-L-homocysteine <=> (S)-4,5-Dihydroxypentane-2,3-dione + L-Homocysteine (R01291, EC 4.4.1.21). Catalysed by S-ribosylhomocysteine lyase: luxS (F5I99_13435).
5) L-Homocysteine => L-Cystathionine. Reaction R10305. No gene is listed for this step.
6) L-Cystathionine <=> L-Cysteine. Reaction R01001. No gene is listed for this step.

Further reactions
- S-Adenosyl-L-methionine => S-Adenosylmethioninamine. S-Adenosyl-L-methionine + H+ <=> S-Adenosylmethioninamine + CO2 (R00178, EC 4.1.1.50). Catalysed by S-adenosylmethionine decarboxylase: speD (F5I99_11080).
- S-Adenosylmethioninamine => 5'-Methylthioadenosine. S-Adenosylmethioninamine + Putrescine <=> 5'-Methylthioadenosine + Spermidine (R01920, EC 2.5.1.16). Catalysed by spermidine synthase: speE (F5I99_11075).
- 5'-Methylthioadenosine => 5-Methylthio-D-ribose. 5'-Methylthioadenosine + H2O <=> Adenine + 5-Methylthio-D-ribose (R01401, EC 3.2.2.9). Catalysed by adenosylhomocysteine nucleosidase: mtnN.
- 5'-Methylthioadenosine => S-Methyl-5-thio-D-ribose 1-phosphate. 5'-Methylthioadenosine + Orthophosphate <=> Adenine + S-Methyl-5-thio-D-ribose 1-phosphate (R01402, EC 2.4.2.28). Catalysed by 5'-methylthioadenosine phosphorylase: mtnP (F5I99_01635); purine-nucleoside/S-methyl-5'-thioadenosine phosphorylase / adenosine deaminase: pgeF (F5I99_01930).
- L-Serine <=> O-Acetyl-L-serine. L-Serine + Acetyl-CoA <=> O-Acetyl-L-serine + CoA (R00586, EC 2.3.1.30). Catalysed by serine O-acetyltransferase: F5I99_06875, F5I99_06940, cysE (F5I99_14505).
- Methanethiol => L-Methionine. O-Acetyl-L-homoserine + Methanethiol <=> L-Methionine + Acetate (R00651, EC 2.5.1.49). Catalysed by O-acetylhomoserine (thiol)-lyase: F5I99_01480.
- L-Homoserine => O-Acetyl-L-homoserine. Acetyl-CoA + L-Homoserine <=> CoA + O-Acetyl-L-homoserine (R01776, EC 2.3.1.31). Catalysed by homoserine O-acetyltransferase/O-succinyltransferase: F5I99_17145.
- O-Acetyl-L-homoserine => L-Homocysteine. O-Acetyl-L-homoserine + Hydrogen sulfide <=> L-Homocysteine + Acetate (R01287, EC 2.5.1.49). Catalysed by O-acetylhomoserine (thiol)-lyase: F5I99_01480.
- O-Acetyl-L-homoserine => L-Homocysteine. O-Acetyl-L-homoserine + Thiosulfate + Thioredoxin + H+ <=> L-Homocysteine + Sulfite + Thioredoxin disulfide + Acetate (R02026). Catalysed by O-acetylhomoserine (thiol)-lyase: F5I99_01480.
- 2-Oxobutanoate <=> (S)-2-Aminobutanoate. (S)-2-Aminobutanoate + 2-Oxoglutarate <=> 2-Oxobutanoate + L-Glutamate (R10991, EC 2.6.1.42). Catalysed by branched-chain amino acid aminotransferase: F5I99_17270.
- (S)-2-Aminobutanoate => gamma-L-Glutamyl-L-2-aminobutyrate. ATP + L-Glutamate + (S)-2-Aminobutanoate <=> ADP + Orthophosphate + gamma-L-Glutamyl-L-2-aminobutyrate (R10993, EC 6.3.2.2). Catalysed by glutamate---cysteine ligase: F5I99_00835.
- O-Succinyl-L-homoserine => L-Homocysteine. O-Succinyl-L-homoserine + Hydrogen sulfide <=> L-Homocysteine + Succinate (R01288, EC 2.5.1.-). Catalysed by O-succinylhomoserine sulfhydrylase: F5I99_10915.
- L-Cysteine <=> Pyruvate. L-Cysteine + H2O <=> Hydrogen sulfide + Pyruvate + Ammonia (R00782, EC 4.4.1.13). Catalysed by cysteine-S-conjugate beta-lyase: F5I99_15205.
- 3-Sulfino-L-alanine => 3-Sulfinylpyruvate. 3-Sulfino-L-alanine + 2-Oxoglutarate <=> 3-Sulfinylpyruvate + L-Glutamate (R02619, EC 2.6.1.1). Catalysed by aspartate aminotransferase: F5I99_07165.
- Mercaptopyruvate => Pyruvate. Mercaptopyruvate + Thioredoxin <=> Hydrogen sulfide + Pyruvate + Thioredoxin disulfide (R03105, EC 2.8.1.2). Catalysed by thiosulfate/3-mercaptopyruvate sulfurtransferase: F5I99_07185, F5I99_08585.
- L-Cysteine <=> Mercaptopyruvate. L-Cysteine + 2-Oxoglutarate <=> Mercaptopyruvate + Glutamate (R00896, EC 2.6.1.1). Catalysed by aspartate aminotransferase: F5I99_07165.
- L-Cysteate <=> 3-Sulfopyruvate. L-Cysteate + 2-Oxoglutarate <=> 3-Sulfopyruvate + L-Glutamate (R02433, EC 2.6.1.1). Catalysed by aspartate aminotransferase: F5I99_07165.
- L-Cysteine <=> D-Cysteine (R00903, EC 5.1.1.10). Catalysed by amino-acid racemase: F5I99_08600.
- L-Cystine => Thiocysteine. L-Cystine + H2O <=> Pyruvate + Ammonia + Thiocysteine (R02408, EC 4.4.1.13). Catalysed by cysteine-S-conjugate beta-lyase: F5I99_15205.
- L-Serine => Dehydroalanine. L-Serine <=> Dehydroalanine + H2O (R00590, EC 4.3.1.17). Catalysed by L-serine dehydratase: F5I99_12190.
- O-Phospho-L-serine <=> 3-Phosphonooxypyruvate. O-Phospho-L-serine + 2-Oxoglutarate <=> 3-Phosphonooxypyruvate + L-Glutamate (R04173, EC 2.6.1.52). Catalysed by phosphoserine aminotransferase: serC (F5I99_03835).
- 3-Phosphonooxypyruvate <=> 3-Phospho-D-glycerate. 3-Phospho-D-glycerate + NAD+ <=> 3-Phosphonooxypyruvate + NADH + H+ (R01513, EC 1.1.1.95). Catalysed by D-3-phosphoglycerate dehydrogenase / 2-oxoglutarate reductase: F5I99_10495, serA (F5I99_16545).
- O-Acetyl-L-serine => S-Sulfo-L-cysteine. O-Acetyl-L-serine + Thiosulfate <=> S-Sulfo-L-cysteine + Acetate (R03132, EC 2.5.1.144). Catalysed by S-sulfo-L-cysteine synthase (O-acetyl-L-serine-dependent): cysM (F5I99_03055).
- (2R)-3-Sulfolactate <=> 3-Sulfopyruvate. (2R)-3-Sulfolactate + NAD+ <=> 3-Sulfopyruvate + NADH + H+ (R07136, EC 1.1.1.37). Catalysed by malate dehydrogenase: F5I99_14370.
